Cellular respiration > oxidative phosphorylation > NADH dehydrogenase complex > non-core modules > beta subcomplex > component NDUFB7
Allium sativum, MapMan bin assignment (PLAZA 5.0)

Identifier: 2.4.1.4.2.5
Parent bin: Cellular respiration > oxidative phosphorylation > NADH dehydrogenase complex > non-core modules > beta subcomplex

Genes assigned to this bin (14):
Asa0G00168, Asa1G01897, Asa2G02227, Asa2G07135, Asa3G00501, Asa3G04240, Asa4G02028, Asa5G02997, Asa5G03513, Asa6G00402, Asa6G00830, Asa7G01958, Asa7G05155, Asa8G00048
